# beta-Alanine metabolism - Ruminococcus champanellensis
KEGG pathway rch00410
Organism: Ruminococcus champanellensis (Prokaryotes > Bacteria > Clostridia > Ruminococcus)
Genes are placed on KEGG's reference pathway by orthology. The organism may not use every step.
Only part of this genome's gene assignments is listed here.
Class: Metabolism > Metabolism of other amino acids

Pyrimidine degradation, uracil => beta-alanine, thymine => 3-aminoisobutanoate (module M00046, partly present)
(1) Uracil <=> 5,6-Dihydrouracil. 5,6-Dihydrouracil + NAD+ <=> Uracil + NADH + H+ (R00977, EC 1.3.1.1). Catalysed by dihydropyrimidine dehydrogenase (NAD+) subunit PreA: RUM_00500.
(2) 5,6-Dihydrouracil <=> 3-Ureidopropionate. 5,6-Dihydrouracil + H2O <=> 3-Ureidopropionate (R02269, EC 3.5.2.2). Catalysed by dihydropyrimidinase: RUM_00490.
(3) 3-Ureidopropionate <=> beta-Alanine. 3-Ureidopropionate + H2O <=> beta-Alanine + CO2 + Ammonia (R00905, EC 3.5.1.6). Catalysed by beta-ureidopropionase / N-carbamoyl-L-amino-acid hydrolase: RUM_00540.
(4) New starting compound: Thymine => (R)-5,6-Dihydrothymine. (R)-5,6-Dihydrothymine + NAD+ <=> Thymine + NADH + H+ (R11026, EC 1.3.1.1). Catalysed by dihydropyrimidine dehydrogenase (NAD+) subunit PreA: RUM_00500.
(5) (R)-5,6-Dihydrothymine => (R)-3-Ureidoisobutyrate. (R)-5,6-Dihydrothymine + H2O <=> (R)-3-Ureidoisobutyrate (R03055, EC 3.5.2.2). Catalysed by dihydropyrimidinase: RUM_00490.
(6) (R)-3-Ureidoisobutyrate => (R)-3-Amino-2-methylpropanoate. (R)-3-Ureidoisobutyrate + H2O <=> (R)-3-Amino-2-methylpropanoate + CO2 + Ammonia (R04666, EC 3.5.1.6). Catalysed by beta-ureidopropionase / N-carbamoyl-L-amino-acid hydrolase: RUM_00540.

Further reactions
- beta-Alanine <=> 3-Oxopropanoate. beta-Alanine + 2-Oxoglutarate <=> 3-Oxopropanoate + L-Glutamate (R00908, EC 2.6.1.120). Catalysed by beta-alanine---2-oxoglutarate transaminase: RUM_00520.
